Mycobactin biosynthesis in Streptomyces scabiei 87.22

Class: Siderophore biosynthesis. Proteins placed by automatic annotation (unreviewed entries).

Other members. Genes: sidC (SCAB_24671, C9Z0M4), desC (SCAB_57931, C9Z468), SCAB_47421 (C9ZDM2)
